Pathway: Various types of N-glycan biosynthesis - Cyprinodon variegatus (sheepshead minnow)
KEGG pathway cvg00513
Organism: Cyprinodon variegatus (sheepshead minnow) (Eukaryotes > Animals > Fishes > other Teleostei)
Genes are placed on KEGG's reference pathway by orthology. The organism may not use every step.
Class: Metabolism > Glycan biosynthesis and metabolism

[Reactions]
* (Glc)3 (GlcNAc)2 (Man)9 (PP-Dol)1 + Protein asparagine => Dolichyl diphosphate + (Glc)3 (GlcNAc)2 (Man)9 (Asn)1. Protein asparagine + G00008 <=> Dolichyl diphosphate + G00009 (R05976, EC 2.4.99.18). Catalysed by dolichyl-diphosphooligosaccharide---protein glycosyltransferase subunit 4: ost4 (107097454); dolichyl-diphosphooligosaccharide---protein glycosyltransferase: stt3b (107086177), stt3a (107101788); dolichyl-diphosphooligosaccharide---protein glycosyltransferase subunit 1 (ribophorin I): 107091506, 107093913; dolichyl-diphosphooligosaccharide---protein glycosyltransferase subunit 2 (ribophorin II): rpn2 (107093194); dolichyl-diphosphooligosaccharide---protein glycosyltransferase subunit DAD1/OST2: dad1 (107098277); dolichyl-diphosphooligosaccharide---protein glycosyltransferase subunit DDOST/WBP1: ddost (107094445); dolichyl-diphosphooligosaccharide---protein glycosyltransferase subunit MAGT1/TUSC3: tusc3 (107094644), 107099796; oligosaccharyltransferase complex subunit OSTC: ostc (107086395); transmembrane protein 258: tmem258 (107096153); dolichyl-diphosphooligosaccharide--protein glycosyltransferase subunit KCP2: krtcap2 (107088398).
* (GlcNAc)2 (Man)9 (Asn)1 => (GlcNAc)2 (Man)8 (Asn)1. H2O + G00011 <=> D-Mannose + G10694 (R06722, EC 3.2.1.209). Catalysed by endoplasmic reticulum Man9GlcNAc2 1,2-alpha-mannosidase: 107083730, man1b1b (107088025).
* (GlcNAc)2 (Man)8 (Asn)1 => (GlcNAc)2 (Man)5 (Asn)1. G10694 + 3 H2O <=> G00012 + 3 D-Mannose (R12479, EC 3.2.1.113). Catalysed by mannosyl-oligosaccharide alpha-1,2-mannosidase: man1a1 (107083523), 107084733, man1a2 (107098218).
* (GlcNAc)2 (Man)5 (Asn)1 => (GlcNAc)3 (Man)5 (Asn)1. UDP-N-acetyl-D-glucosamine + G00012 <=> UDP + G00013 (R05983, EC 2.4.1.101). Catalysed by alpha-1,3-mannosyl-glycoprotein beta-1,2-N-acetylglucosaminyltransferase: 107081491, mgat1b (107103842), mgat1a (107105201).
* (GlcNAc)3 (Man)5 (Asn)1 => (GlcNAc)3 (Man)3 (Asn)1. G00013 + 2 H2O <=> G00014 + 2 alpha-D-Mannose (R05984, EC 3.2.1.114). Catalysed by alpha-mannosidase II: man2a1 (107098036), man2a2 (107104235).
* (GlcNAc)3 (Man)3 (Asn)1 => (GlcNAc)4 (Man)3 (Asn)1. UDP-N-acetyl-D-glucosamine + G00014 <=> UDP + G00015 (R05985, EC 2.4.1.143). Catalysed by alpha-1,6-mannosyl-glycoprotein beta-1,2-N-acetylglucosaminyltransferase: si:ch73-91k6.2 (107100256), mgat2 (107100291).
* (GlcNAc)4 (Man)3 (Asn)1 => Core fucose. GDP-L-fucose + G00015 <=> GDP + Core fucose (R05988, EC 2.4.1.68). Catalysed by glycoprotein 6-alpha-L-fucosyltransferase: fut8b (107080746).
* Core fucose => (Gal)2 (GlcNAc)4 (LFuc)1 (Man)3 (Asn)1. 2 UDP-D-galactose + Core fucose <=> 2 UDP + G00017 (R05989, EC 2.4.1.38). Catalysed by beta-1,4-galactosyltransferase 1: b4galt1l (107082712), 107085956, 107094320, 107097868; beta-1,4-galactosyltransferase 2: b4galt2 (107081704); beta-1,4-galactosyltransferase 3: b4galt3 (107087046), si:dkey-199f5.8 (107094412).
* (GlcNAc)3 (Man)3 (Asn)1 => (GlcNAc)3 (LFuc)1 (Man)3 (Asn)1. GDP-L-fucose + G00014 <=> GDP + G10770 (R09319, EC 2.4.1.68). Catalysed by glycoprotein 6-alpha-L-fucosyltransferase: fut8b.
* (Gal)1 (GlcNAc)3 (LFuc)1 (Man)3 (Asn)1 => (Gal)1 (GlcNAc)2 (LFuc)1 (Man)3 (Asn)1. G13057 + H2O <=> N-Acetyl-D-glucosamine + G13058 (R09323, EC 3.2.1.52). Catalysed by hexosaminidase: hexd (107097950).
* UDP-N-acetyl-D-glucosamine + N-Acetyl-D-glucosaminyldiphosphodolichol <=> UDP + N,N'-Chitobiosyldiphosphodolichol (R05970, EC 2.4.1.141). Catalysed by beta-1,4-N-acetylglucosaminyltransferase: 107082650, zgc:92907 (107092546); beta-1,4-N-acetylglucosaminyltransferase: alg14 (107081096).
* GDP-D-mannose + N,N'-Chitobiosyldiphosphodolichol <=> GDP + G00003 (R05972, EC 2.4.1.142). Catalysed by beta-1,4-mannosyltransferase: alg1 (107088937).
* GDP-D-mannose + G00003 <=> GDP + G00004 (R05973, EC 2.4.1.132). Catalysed by alpha-1,3/alpha-1,6-mannosyltransferase: alg2 (107102914).
* UDP-N-acetyl-D-glucosamine + G00015 <=> UDP + G00020 (R05987, EC 2.4.1.145). Catalysed by alpha-1,3-mannosylglycoprotein beta-1,4-N-acetylglucosaminyltransferase A/B: mgat4b (107083803), mgat4d (107098610), mgat4a (107099894).
* G00005 + GDP-D-mannose <=> G10526 + GDP (R06127, EC 2.4.1.131). Catalysed by alpha-1,2-mannosyltransferase: 107090117, alg11 (107093727).
* G10526 + GDP-D-mannose <=> G00006 + GDP (R06128, EC 2.4.1.131). Catalysed by alpha-1,2-mannosyltransferase: 107090117, alg11.
* GDP-D-mannose + G00004 <=> GDP + G00005 (R06238, EC 2.4.1.257). Catalysed by alpha-1,3/alpha-1,6-mannosyltransferase: alg2.
* Dolichyl phosphate D-mannose + G00006 <=> Dolichyl phosphate + G10595 (R06258, EC 2.4.1.258). Catalysed by alpha-1,3-mannosyltransferase: alg3 (107101045).
* Dolichyl phosphate D-mannose + G10596 <=> Dolichyl phosphate + G10597 (R06260, EC 2.4.1.260). Catalysed by alpha-1,6-mannosyltransferase: alg12 (107094556).
* Dolichyl phosphate D-mannose + G10597 <=> Dolichyl phosphate + G00007 (R06261, EC 2.4.1.261). Catalysed by alpha-1,2-mannosyltransferase: alg9 (107089829).

[Interactions and regulation (reference wiring, genes placed by orthology)]
* Key: -> activation, -| inhibition, => induced expression, =| repressed expression, --- binding, -+- dissociation, ..> indirect effect, -/- lost interaction, ... state change.
* man1b1b/107083730 [MAN1B] is linked to man1a1/man1a2/107084733 [MAN1A_C] (relation type not given)
* man1a1/man1a2/107084733 [MAN1A_C] is linked to mgat1b/mgat1a/107081491 [MGAT1] (relation type not given)
* mgat1b/mgat1a/107081491 [MGAT1] is linked to man2a1/man2a2 (relation type not given)
* man2a1/man2a2 is linked to mgat2/si:ch73-91k6.2 (relation type not given)

[Other genes on the map]
* st3gal3 (107105033): CMP-N-acetylneuraminate-beta-1,4-galactoside alpha-2,3-sialyltransferase [K00781; EC 2.4.3.6]
* b4galnt3b (107090556): beta-1,4-N-acetylgalactosaminyltransferase 3-like [K09656; EC 2.4.1.244]
* b4galnt4a (107085425): N-acetyl-beta-glucosaminyl-glycoprotein 4-beta-N-acetylgalactosaminyltransferase 1 [K09657; EC 2.4.1.244]
* 107099505: carbohydrate sulfotransferase 8-like [K09672; EC 2.8.2.-]
* chst8 (107099808): carbohydrate sulfotransferase 8 [K09672; EC 2.8.2.-]
* hexb (107100729): beta-hexosaminidase subunit beta isoform X1 [K12373; EC 3.2.1.52]
* hexa (107101679): beta-hexosaminidase subunit alpha [K12373; EC 3.2.1.52]
* 107093796: alpha-1,3-mannosyl-glycoprotein 4-beta-N-acetylglucosaminyltransferase C-like [K13748; EC 2.4.1.201, 2.4.1.145]
* mgat4c (107099730): alpha-1,3-mannosyl-glycoprotein 4-beta-N-acetylglucosaminyltransferase C [K13748; EC 2.4.1.201, 2.4.1.145]
* 107100989: alpha-1,3-mannosyl-glycoprotein 4-beta-N-acetylglucosaminyltransferase C-like [K13748; EC 2.4.1.201, 2.4.1.145]

[Modules complete in this genome]
* N-glycosylation by oligosaccharyltransferase (M00072)
